MapMan bin: Cellular respiration > oxidative phosphorylation > NADH dehydrogenase complex > non-core modules > component CAL
Species: Glycine max
Database: MapMan bin assignment (PLAZA 5.0)
Identifier: 2.4.1.4.11
Parent bin: Cellular respiration > oxidative phosphorylation > NADH dehydrogenase complex > non-core modules

Genes assigned to this bin (2):
- LOC100818678 (gamma carbonic anhydrase-like 2, mitochondrial)
- LOC100805621 (gamma carbonic anhydrase-like 2, mitochondrial)
